Regulon: OGLUM03G32330 targets (part 2 of 6)
Species: Oryza glumaepatula
Database: PlantRegMap
Method: promoter scan with the factor's binding motif, no further support

Genes with the motif in their promoter, continued:
OGLUM01G44620, OGLUM01G44640, OGLUM01G44670, OGLUM01G44690, OGLUM01G44700, OGLUM01G44740, OGLUM01G44770, OGLUM01G44820, OGLUM01G44830, OGLUM01G44840, OGLUM01G44910, OGLUM01G44930, OGLUM01G44940, OGLUM01G44960, OGLUM01G44970, OGLUM01G45060, OGLUM01G45080, OGLUM01G45090, OGLUM01G45110, OGLUM01G45120, OGLUM01G45190, OGLUM01G45200, OGLUM01G45210, OGLUM01G45220, OGLUM01G45230,
OGLUM01G45250, OGLUM01G45270, OGLUM01G45300, OGLUM01G45310, OGLUM01G45340, OGLUM01G45350, OGLUM01G45380, OGLUM01G45390, OGLUM01G45400, OGLUM01G45430, OGLUM01G45440, OGLUM01G45550, OGLUM01G45580, OGLUM01G45590, OGLUM01G45600, OGLUM01G45610, OGLUM01G45640, OGLUM01G45690, OGLUM01G45700, OGLUM01G45710, OGLUM01G45770, OGLUM01G45800, OGLUM01G45840, OGLUM01G45870, OGLUM01G45900,
OGLUM01G45930, OGLUM01G45960, OGLUM01G45980, OGLUM01G46010, OGLUM01G46040, OGLUM01G46130, OGLUM01G46140, OGLUM01G46170, OGLUM01G46190, OGLUM01G46220, OGLUM01G46280, OGLUM01G46310, OGLUM01G46320, OGLUM01G46330, OGLUM01G46380, OGLUM01G46390, OGLUM01G46450, OGLUM01G46500, OGLUM01G46520, OGLUM01G46540, OGLUM01G46570, OGLUM01G46580, OGLUM01G46630, OGLUM01G46680, OGLUM01G46690,
OGLUM01G46700, OGLUM01G46710, OGLUM01G46720, OGLUM01G46770, OGLUM01G46820, OGLUM01G46840, OGLUM01G46860, OGLUM01G46890, OGLUM01G46960, OGLUM01G46970, OGLUM01G47020, OGLUM01G47040, OGLUM01G47090, OGLUM01G47120, OGLUM01G47200, OGLUM01G47210, OGLUM01G47270, OGLUM01G47280, OGLUM01G47290, OGLUM01G47440, OGLUM01G47450, OGLUM01G47490, OGLUM01G47510, OGLUM01G47530, OGLUM01G47560,
OGLUM01G47660, OGLUM01G47690, OGLUM01G47830, OGLUM01G47840, OGLUM01G47900, OGLUM01G48000, OGLUM01G48070, OGLUM01G48130, OGLUM01G48140, OGLUM01G48150, OGLUM01G48160, OGLUM01G48170, OGLUM01G48190, OGLUM01G48240, OGLUM01G48270, OGLUM01G48280, OGLUM01G48290, OGLUM01G48320, OGLUM01G48330, OGLUM01G48340, OGLUM01G48370, OGLUM01G48390, OGLUM01G48460, OGLUM01G48500, OGLUM01G48530,
OGLUM01G48560, OGLUM01G48620, OGLUM01G48630, OGLUM01G48660, OGLUM01G48760, OGLUM01G48770, OGLUM01G48820, OGLUM01G48870, OGLUM01G48890, OGLUM01G48940, OGLUM01G48950, OGLUM01G48970, OGLUM01G48990, OGLUM01G49030, OGLUM01G49070, OGLUM01G49110, OGLUM01G49120, OGLUM01G49130, OGLUM01G49180, OGLUM01G49210, OGLUM01G49240, OGLUM01G49260, OGLUM01G49270, OGLUM01G49320, OGLUM01G49390,
OGLUM01G49500, OGLUM01G49530, OGLUM01G49560, OGLUM01G49640, OGLUM01G49650, OGLUM01G49670, OGLUM01G49720, OGLUM01G49730, OGLUM01G49740, OGLUM01G49800, OGLUM01G49810, OGLUM01G49840, OGLUM01G49850, OGLUM01G49860, OGLUM01G49880, OGLUM01G49900, OGLUM01G49920, OGLUM01G49930, OGLUM01G49940, OGLUM01G49950, OGLUM01G49960, OGLUM01G50010, OGLUM01G50040, OGLUM01G50050, OGLUM01G50060,
OGLUM01G50070, OGLUM01G50080, OGLUM01G50130, OGLUM01G50150, OGLUM01G50170, OGLUM01G50180, OGLUM01G50190, OGLUM01G50240, OGLUM01G50250, OGLUM01G50280, OGLUM01G50290, OGLUM01G50300, OGLUM02G00050, OGLUM02G00090, OGLUM02G00100, OGLUM02G00130, OGLUM02G00170, OGLUM02G00190, OGLUM02G00220, OGLUM02G00230, OGLUM02G00240, OGLUM02G00280, OGLUM02G00360, OGLUM02G00390, OGLUM02G00400,
OGLUM02G00470, OGLUM02G00510, OGLUM02G00550, OGLUM02G00560, OGLUM02G00610, OGLUM02G00670, OGLUM02G00740, OGLUM02G00750, OGLUM02G00760, OGLUM02G00840, OGLUM02G00920, OGLUM02G00950, OGLUM02G00960, OGLUM02G00970, OGLUM02G01000, OGLUM02G01020, OGLUM02G01040, OGLUM02G01120, OGLUM02G01130, OGLUM02G01210, OGLUM02G01220, OGLUM02G01240, OGLUM02G01340, OGLUM02G01350, OGLUM02G01360,
OGLUM02G01440, OGLUM02G01450, OGLUM02G01470, OGLUM02G01500, OGLUM02G01510, OGLUM02G01570, OGLUM02G01580, OGLUM02G01600, OGLUM02G01610, OGLUM02G01630, OGLUM02G01660, OGLUM02G01700, OGLUM02G01760, OGLUM02G01810, OGLUM02G01850, OGLUM02G01970, OGLUM02G02010, OGLUM02G02070, OGLUM02G02120, OGLUM02G02160, OGLUM02G02260, OGLUM02G02270, OGLUM02G02340, OGLUM02G02350, OGLUM02G02380,
OGLUM02G02400, OGLUM02G02520, OGLUM02G02560, OGLUM02G02580, OGLUM02G02590, OGLUM02G02630, OGLUM02G02670, OGLUM02G02720, OGLUM02G02730, OGLUM02G02740, OGLUM02G02770, OGLUM02G02790, OGLUM02G02800, OGLUM02G02820, OGLUM02G02890, OGLUM02G02910, OGLUM02G02940, OGLUM02G02950, OGLUM02G02970, OGLUM02G03000, OGLUM02G03010, OGLUM02G03020, OGLUM02G03040, OGLUM02G03060, OGLUM02G03090,
OGLUM02G03110, OGLUM02G03190, OGLUM02G03210, OGLUM02G03220, OGLUM02G03280, OGLUM02G03290, OGLUM02G03300, OGLUM02G03340, OGLUM02G03360, OGLUM02G03380, OGLUM02G03420, OGLUM02G03520, OGLUM02G03530, OGLUM02G03540, OGLUM02G03600, OGLUM02G03610, OGLUM02G03620, OGLUM02G03630, OGLUM02G03710, OGLUM02G03730, OGLUM02G03740, OGLUM02G03750, OGLUM02G03760, OGLUM02G03770, OGLUM02G03780,
OGLUM02G03840, OGLUM02G03860, OGLUM02G03880, OGLUM02G03890, OGLUM02G03920, OGLUM02G03930, OGLUM02G04080, OGLUM02G04150, OGLUM02G04180, OGLUM02G04280, OGLUM02G04320, OGLUM02G04330, OGLUM02G04340, OGLUM02G04390, OGLUM02G04400, OGLUM02G04460, OGLUM02G04500, OGLUM02G04570, OGLUM02G04610, OGLUM02G04690, OGLUM02G04740, OGLUM02G04750, OGLUM02G04760, OGLUM02G04770, OGLUM02G04790,
OGLUM02G04910, OGLUM02G04960, OGLUM02G04980, OGLUM02G05000, OGLUM02G05010, OGLUM02G05040, OGLUM02G05120, OGLUM02G05140, OGLUM02G05160, OGLUM02G05190, OGLUM02G05240, OGLUM02G05250, OGLUM02G05300, OGLUM02G05380, OGLUM02G05430, OGLUM02G05440, OGLUM02G05490, OGLUM02G05500, OGLUM02G05510, OGLUM02G05530, OGLUM02G05560, OGLUM02G05570, OGLUM02G05630, OGLUM02G05660, OGLUM02G05670,
OGLUM02G05700, OGLUM02G05720, OGLUM02G05740, OGLUM02G05760, OGLUM02G05770, OGLUM02G05790, OGLUM02G05810, OGLUM02G05830, OGLUM02G05840, OGLUM02G05880, OGLUM02G05920, OGLUM02G05930, OGLUM02G05960, OGLUM02G06000, OGLUM02G06020, OGLUM02G06030, OGLUM02G06040, OGLUM02G06070, OGLUM02G06130, OGLUM02G06180, OGLUM02G06190, OGLUM02G06200, OGLUM02G06220, OGLUM02G06240, OGLUM02G06250,
OGLUM02G06270, OGLUM02G06300, OGLUM02G06310, OGLUM02G06320, OGLUM02G06340, OGLUM02G06360, OGLUM02G06400, OGLUM02G06430, OGLUM02G06510, OGLUM02G06530, OGLUM02G06570, OGLUM02G06580, OGLUM02G06600, OGLUM02G06620, OGLUM02G06640, OGLUM02G06710, OGLUM02G06790, OGLUM02G06840, OGLUM02G06860, OGLUM02G06900, OGLUM02G06910, OGLUM02G06920, OGLUM02G06980, OGLUM02G07020, OGLUM02G07030,
OGLUM02G07040, OGLUM02G07080, OGLUM02G07120, OGLUM02G07160, OGLUM02G07170, OGLUM02G07180, OGLUM02G07190, OGLUM02G07200, OGLUM02G07210, OGLUM02G07230, OGLUM02G07260, OGLUM02G07320, OGLUM02G07360, OGLUM02G07400, OGLUM02G07410, OGLUM02G07430, OGLUM02G07490, OGLUM02G07550, OGLUM02G07620, OGLUM02G07650, OGLUM02G07670, OGLUM02G07690, OGLUM02G07700, OGLUM02G07720, OGLUM02G07740,
OGLUM02G07760, OGLUM02G07770, OGLUM02G07850, OGLUM02G07890, OGLUM02G07900, OGLUM02G07910, OGLUM02G07920, OGLUM02G07930, OGLUM02G07940, OGLUM02G07950, OGLUM02G07980, OGLUM02G08050, OGLUM02G08060, OGLUM02G08090, OGLUM02G08160, OGLUM02G08170, OGLUM02G08240, OGLUM02G08300, OGLUM02G08310, OGLUM02G08320, OGLUM02G08330, OGLUM02G08340, OGLUM02G08350, OGLUM02G08360, OGLUM02G08610,
OGLUM02G08620, OGLUM02G08630, OGLUM02G08670, OGLUM02G08700, OGLUM02G08740, OGLUM02G08750, OGLUM02G08760, OGLUM02G08770, OGLUM02G08820, OGLUM02G08880, OGLUM02G08930, OGLUM02G09000, OGLUM02G09020, OGLUM02G09030, OGLUM02G09040, OGLUM02G09050, OGLUM02G09070, OGLUM02G09110, OGLUM02G09130, OGLUM02G09140, OGLUM02G09160, OGLUM02G09200, OGLUM02G09220, OGLUM02G09230, OGLUM02G09240,
OGLUM02G09260, OGLUM02G09280, OGLUM02G09290, OGLUM02G09370, OGLUM02G09390, OGLUM02G09400, OGLUM02G09420, OGLUM02G09430, OGLUM02G09460, OGLUM02G09480, OGLUM02G09490, OGLUM02G09500, OGLUM02G09510, OGLUM02G09540, OGLUM02G09670, OGLUM02G09680, OGLUM02G09710, OGLUM02G09730, OGLUM02G09740, OGLUM02G09810, OGLUM02G09820, OGLUM02G09830, OGLUM02G09860, OGLUM02G09900, OGLUM02G09920,
OGLUM02G09930, OGLUM02G09950, OGLUM02G09960, OGLUM02G09970, OGLUM02G10020, OGLUM02G10030, OGLUM02G10040, OGLUM02G10050, OGLUM02G10060, OGLUM02G10110, OGLUM02G10130, OGLUM02G10150, OGLUM02G10160, OGLUM02G10230, OGLUM02G10240, OGLUM02G10250, OGLUM02G10280, OGLUM02G10310, OGLUM02G10320, OGLUM02G10380, OGLUM02G10390, OGLUM02G10430, OGLUM02G10440, OGLUM02G10480, OGLUM02G10500,
OGLUM02G10520, OGLUM02G10550, OGLUM02G10610, OGLUM02G10630, OGLUM02G10640, OGLUM02G10670, OGLUM02G10680, OGLUM02G10690, OGLUM02G10750, OGLUM02G10780, OGLUM02G10810, OGLUM02G10840, OGLUM02G10870, OGLUM02G10900, OGLUM02G10920, OGLUM02G10930, OGLUM02G10960, OGLUM02G10990, OGLUM02G11040, OGLUM02G11060, OGLUM02G11090, OGLUM02G11110, OGLUM02G11160, OGLUM02G11180, OGLUM02G11200,
OGLUM02G11220, OGLUM02G11230, OGLUM02G11300, OGLUM02G11340, OGLUM02G11350, OGLUM02G11380, OGLUM02G11390, OGLUM02G11410, OGLUM02G11420, OGLUM02G11450, OGLUM02G11460, OGLUM02G11480, OGLUM02G11500, OGLUM02G11580, OGLUM02G11720, OGLUM02G11740, OGLUM02G11760, OGLUM02G11820, OGLUM02G11850, OGLUM02G11890, OGLUM02G11940, OGLUM02G11980, OGLUM02G12000, OGLUM02G12020, OGLUM02G12090,
OGLUM02G12120, OGLUM02G12130, OGLUM02G12210, OGLUM02G12250, OGLUM02G12260, OGLUM02G12280, OGLUM02G12290, OGLUM02G12360, OGLUM02G12420, OGLUM02G12430, OGLUM02G12500, OGLUM02G12570, OGLUM02G12590, OGLUM02G12600, OGLUM02G12670, OGLUM02G12680, OGLUM02G12700, OGLUM02G12760, OGLUM02G12780, OGLUM02G12830, OGLUM02G12840, OGLUM02G12900, OGLUM02G12910, OGLUM02G12960, OGLUM02G12970,
OGLUM02G13000, OGLUM02G13060, OGLUM02G13070, OGLUM02G13090, OGLUM02G13120, OGLUM02G13130, OGLUM02G13180, OGLUM02G13270, OGLUM02G13280, OGLUM02G13310, OGLUM02G13440, OGLUM02G13460, OGLUM02G13470, OGLUM02G13480, OGLUM02G13500, OGLUM02G13530, OGLUM02G13550, OGLUM02G13600, OGLUM02G13620, OGLUM02G13630, OGLUM02G13650, OGLUM02G13780, OGLUM02G13860, OGLUM02G13890, OGLUM02G13930,
OGLUM02G13940, OGLUM02G13970, OGLUM02G13990, OGLUM02G14000, OGLUM02G14010, OGLUM02G14030, OGLUM02G14070, OGLUM02G14170, OGLUM02G14180, OGLUM02G14210, OGLUM02G14220, OGLUM02G14250, OGLUM02G14260, OGLUM02G14300, OGLUM02G14360, OGLUM02G14380, OGLUM02G14390, OGLUM02G14400, OGLUM02G14410, OGLUM02G14460, OGLUM02G14480, OGLUM02G14500, OGLUM02G14550, OGLUM02G14580, OGLUM02G14740,
OGLUM02G14750, OGLUM02G14760, OGLUM02G14800, OGLUM02G14820, OGLUM02G14830, OGLUM02G14850, OGLUM02G14860, OGLUM02G14880, OGLUM02G14910, OGLUM02G14990, OGLUM02G15020, OGLUM02G15030, OGLUM02G15130, OGLUM02G15150, OGLUM02G15160, OGLUM02G15190, OGLUM02G15210, OGLUM02G15220, OGLUM02G15270, OGLUM02G15300, OGLUM02G15340, OGLUM02G15360, OGLUM02G15380, OGLUM02G15390, OGLUM02G15440,
OGLUM02G15560, OGLUM02G15580, OGLUM02G15650, OGLUM02G15810, OGLUM02G15900, OGLUM02G15940, OGLUM02G15980, OGLUM02G16000, OGLUM02G16050, OGLUM02G16110, OGLUM02G16190, OGLUM02G16200, OGLUM02G16220, OGLUM02G16230, OGLUM02G16250, OGLUM02G16260, OGLUM02G16270, OGLUM02G16330, OGLUM02G16350, OGLUM02G16430, OGLUM02G16440, OGLUM02G16460, OGLUM02G16490, OGLUM02G16520, OGLUM02G16530,
OGLUM02G16560, OGLUM02G16610, OGLUM02G16620, OGLUM02G16650, OGLUM02G16670, OGLUM02G16680, OGLUM02G16690, OGLUM02G16700, OGLUM02G16720, OGLUM02G16810, OGLUM02G16870, OGLUM02G16890, OGLUM02G16900, OGLUM02G16920, OGLUM02G16930, OGLUM02G16950, OGLUM02G17010, OGLUM02G17060, OGLUM02G17210, OGLUM02G17230, OGLUM02G17240, OGLUM02G17260, OGLUM02G17270, OGLUM02G17280, OGLUM02G17340,
OGLUM02G17350, OGLUM02G17420, OGLUM02G17440, OGLUM02G17450, OGLUM02G17460, OGLUM02G17480, OGLUM02G17490, OGLUM02G17500, OGLUM02G17520, OGLUM02G17540, OGLUM02G17550, OGLUM02G17600, OGLUM02G17620, OGLUM02G17630, OGLUM02G17640, OGLUM02G17660, OGLUM02G17720, OGLUM02G17780, OGLUM02G17950, OGLUM02G17960, OGLUM02G17970, OGLUM02G17990, OGLUM02G18000, OGLUM02G18020, OGLUM02G18060,
OGLUM02G18110, OGLUM02G18120, OGLUM02G18130, OGLUM02G18190, OGLUM02G18200, OGLUM02G18220, OGLUM02G18240, OGLUM02G18330, OGLUM02G18400, OGLUM02G18420, OGLUM02G18450, OGLUM02G18510, OGLUM02G18550, OGLUM02G18560, OGLUM02G18580, OGLUM02G18600, OGLUM02G18640, OGLUM02G18670, OGLUM02G18680, OGLUM02G18690, OGLUM02G18720, OGLUM02G18730, OGLUM02G18750, OGLUM02G18760, OGLUM02G18790,
OGLUM02G18850, OGLUM02G18880, OGLUM02G18950, OGLUM02G18960, OGLUM02G18970, OGLUM02G19030, OGLUM02G19040, OGLUM02G19050, OGLUM02G19060, OGLUM02G19080, OGLUM02G19090, OGLUM02G19100, OGLUM02G19110, OGLUM02G19120, OGLUM02G19140, OGLUM02G19180, OGLUM02G19290, OGLUM02G19300, OGLUM02G19310, OGLUM02G19320, OGLUM02G19340, OGLUM02G19350, OGLUM02G19440, OGLUM02G19450, OGLUM02G19470,
OGLUM02G19490, OGLUM02G19500, OGLUM02G19510, OGLUM02G19520, OGLUM02G19530, OGLUM02G19540, OGLUM02G19650, OGLUM02G19680, OGLUM02G19710, OGLUM02G19720, OGLUM02G19730, OGLUM02G19740, OGLUM02G19750, OGLUM02G19770, OGLUM02G19790, OGLUM02G19820, OGLUM02G19860, OGLUM02G19900, OGLUM02G19910, OGLUM02G19920, OGLUM02G19950, OGLUM02G19970, OGLUM02G19980, OGLUM02G20010, OGLUM02G20060,
OGLUM02G20070, OGLUM02G20080, OGLUM02G20100, OGLUM02G20190, OGLUM02G20240, OGLUM02G20260, OGLUM02G20300, OGLUM02G20320, OGLUM02G20380, OGLUM02G20410, OGLUM02G20420, OGLUM02G20450, OGLUM02G20460, OGLUM02G20480, OGLUM02G20500, OGLUM02G20510, OGLUM02G20550, OGLUM02G20560, OGLUM02G20600, OGLUM02G20610, OGLUM02G20630, OGLUM02G20650, OGLUM02G20670, OGLUM02G20740, OGLUM02G20750,
OGLUM02G20760, OGLUM02G20770, OGLUM02G20800, OGLUM02G20810, OGLUM02G20830, OGLUM02G20840, OGLUM02G20860, OGLUM02G20880, OGLUM02G20900, OGLUM02G20950, OGLUM02G20990, OGLUM02G21050, OGLUM02G21060, OGLUM02G21070, OGLUM02G21080, OGLUM02G21150, OGLUM02G21180, OGLUM02G21190, OGLUM02G21210, OGLUM02G21220, OGLUM02G21240, OGLUM02G21250, OGLUM02G21260, OGLUM02G21280, OGLUM02G21300,
OGLUM02G21320, OGLUM02G21330, OGLUM02G21350, OGLUM02G21360, OGLUM02G21400, OGLUM02G21490, OGLUM02G21600, OGLUM02G21660, OGLUM02G21700, OGLUM02G21760, OGLUM02G21870, OGLUM02G21880, OGLUM02G21920, OGLUM02G21930, OGLUM02G21980, OGLUM02G21990, OGLUM02G22040, OGLUM02G22050, OGLUM02G22070, OGLUM02G22090, OGLUM02G22110, OGLUM02G22150, OGLUM02G22160, OGLUM02G22180, OGLUM02G22190,
OGLUM02G22200, OGLUM02G22240, OGLUM02G22290, OGLUM02G22300, OGLUM02G22360, OGLUM02G22430, OGLUM02G22440, OGLUM02G22450, OGLUM02G22460, OGLUM02G22470, OGLUM02G22570, OGLUM02G22600, OGLUM02G22610, OGLUM02G22660, OGLUM02G22690, OGLUM02G22700, OGLUM02G22710, OGLUM02G22720, OGLUM02G22730, OGLUM02G22800, OGLUM02G22810, OGLUM02G22850, OGLUM02G22880, OGLUM02G22900, OGLUM02G22920,
OGLUM02G22970, OGLUM02G22980, OGLUM02G23000, OGLUM02G23010, OGLUM02G23020, OGLUM02G23040, OGLUM02G23050, OGLUM02G23060, OGLUM02G23120, OGLUM02G23220, OGLUM02G23330, OGLUM02G23340, OGLUM02G23400, OGLUM02G23410, OGLUM02G23430, OGLUM02G23460, OGLUM02G23480, OGLUM02G23550, OGLUM02G23560, OGLUM02G23580, OGLUM02G23590, OGLUM02G23660, OGLUM02G23680, OGLUM02G23700, OGLUM02G23720,
OGLUM02G23730, OGLUM02G23760, OGLUM02G23800, OGLUM02G23850, OGLUM02G23870, OGLUM02G23900, OGLUM02G24010, OGLUM02G24050, OGLUM02G24070, OGLUM02G24080, OGLUM02G24090, OGLUM02G24110, OGLUM02G24130, OGLUM02G24150, OGLUM02G24160, OGLUM02G24180, OGLUM02G24240, OGLUM02G24260, OGLUM02G24270, OGLUM02G24280, OGLUM02G24310, OGLUM02G24350, OGLUM02G24380, OGLUM02G24390, OGLUM02G24420,
OGLUM02G24550, OGLUM02G24580, OGLUM02G24600, OGLUM02G24630, OGLUM02G24650, OGLUM02G24660, OGLUM02G24680, OGLUM02G24730, OGLUM02G24810, OGLUM02G24850, OGLUM02G24900, OGLUM02G24910, OGLUM02G24920, OGLUM02G24960, OGLUM02G25020, OGLUM02G25040, OGLUM02G25060, OGLUM02G25100, OGLUM02G25160, OGLUM02G25170, OGLUM02G25220, OGLUM02G25280, OGLUM02G25310, OGLUM02G25420, OGLUM02G25460,
OGLUM02G25480, OGLUM02G25510, OGLUM02G25570, OGLUM02G25590, OGLUM02G25600, OGLUM02G25610, OGLUM02G25630, OGLUM02G25660, OGLUM02G25700, OGLUM02G25740, OGLUM02G25750, OGLUM02G25790, OGLUM02G25870, OGLUM02G25890, OGLUM02G25900, OGLUM02G25950, OGLUM02G25970, OGLUM02G26010, OGLUM02G26030, OGLUM02G26070, OGLUM02G26080, OGLUM02G26140, OGLUM02G26180, OGLUM02G26190, OGLUM02G26200,
OGLUM02G26280, OGLUM02G26320, OGLUM02G26330, OGLUM02G26360, OGLUM02G26380, OGLUM02G26400, OGLUM02G26410, OGLUM02G26430, OGLUM02G26450, OGLUM02G26470, OGLUM02G26500, OGLUM02G26530, OGLUM02G26550, OGLUM02G26560, OGLUM02G26610, OGLUM02G26650, OGLUM02G26670, OGLUM02G26700, OGLUM02G26830, OGLUM02G26840, OGLUM02G26850, OGLUM02G26870, OGLUM02G26910, OGLUM02G26920, OGLUM02G26940,
OGLUM02G26970, OGLUM02G26990, OGLUM02G27010, OGLUM02G27040, OGLUM02G27050, OGLUM02G27060, OGLUM02G27090, OGLUM02G27100, OGLUM02G27130, OGLUM02G27160, OGLUM02G27230, OGLUM02G27250, OGLUM02G27280, OGLUM02G27290, OGLUM02G27330, OGLUM02G27370, OGLUM02G27380, OGLUM02G27390, OGLUM02G27450, OGLUM02G27460, OGLUM02G27470, OGLUM02G27510, OGLUM02G27520, OGLUM02G27550, OGLUM02G27560,
OGLUM02G27580, OGLUM02G27630, OGLUM02G27660, OGLUM02G27670, OGLUM02G27810, OGLUM02G27820, OGLUM02G27850, OGLUM02G27860, OGLUM02G27910, OGLUM02G27980, OGLUM02G27990, OGLUM02G28030, OGLUM02G28060, OGLUM02G28110, OGLUM02G28130, OGLUM02G28150, OGLUM02G28170, OGLUM02G28180, OGLUM02G28220, OGLUM02G28270, OGLUM02G28280, OGLUM02G28370, OGLUM02G28450, OGLUM02G28480, OGLUM02G28500,
OGLUM02G28510, OGLUM02G28520, OGLUM02G28540, OGLUM02G28590, OGLUM02G28620, OGLUM02G28660, OGLUM02G28710, OGLUM02G28730, OGLUM02G28760, OGLUM02G28770, OGLUM02G28780, OGLUM02G28800, OGLUM02G28830, OGLUM02G28840, OGLUM02G28890, OGLUM02G28920, OGLUM02G28950, OGLUM02G28990, OGLUM02G29000, OGLUM02G29030, OGLUM02G29060, OGLUM02G29080, OGLUM02G29090, OGLUM02G29100, OGLUM02G29110,
OGLUM02G29120, OGLUM02G29200, OGLUM02G29210, OGLUM02G29280, OGLUM02G29320, OGLUM02G29330, OGLUM02G29340, OGLUM02G29370, OGLUM02G29380, OGLUM02G29390, OGLUM02G29420, OGLUM02G29450, OGLUM02G29460, OGLUM02G29500, OGLUM02G29510, OGLUM02G29520, OGLUM02G29530, OGLUM02G29540, OGLUM02G29560, OGLUM02G29570, OGLUM02G29640, OGLUM02G29660, OGLUM02G29700, OGLUM02G29720, OGLUM02G29740,
OGLUM02G29770, OGLUM02G29810, OGLUM02G29890, OGLUM02G29940, OGLUM02G29950, OGLUM02G29990, OGLUM02G30000, OGLUM02G30010, OGLUM02G30030, OGLUM02G30040, OGLUM02G30050, OGLUM02G30150, OGLUM02G30160, OGLUM02G30170, OGLUM02G30180, OGLUM02G30190, OGLUM02G30220, OGLUM02G30250, OGLUM02G30290, OGLUM02G30300, OGLUM02G30310, OGLUM02G30370, OGLUM02G30400, OGLUM02G30420, OGLUM02G30450,
OGLUM02G30470, OGLUM02G30530, OGLUM02G30540, OGLUM02G30550, OGLUM02G30590, OGLUM02G30630, OGLUM02G30680, OGLUM02G30700, OGLUM02G30710, OGLUM02G30730, OGLUM02G30740, OGLUM02G30870, OGLUM02G30930, OGLUM02G30940, OGLUM02G31010, OGLUM02G31040, OGLUM02G31050, OGLUM02G31070, OGLUM02G31080, OGLUM02G31100, OGLUM02G31110, OGLUM02G31120, OGLUM02G31150, OGLUM02G31160, OGLUM02G31180,
OGLUM02G31200, OGLUM02G31220, OGLUM02G31240, OGLUM02G31270, OGLUM02G31280, OGLUM02G31350, OGLUM02G31370, OGLUM02G31380, OGLUM02G31410, OGLUM02G31470, OGLUM02G31520, OGLUM02G31570, OGLUM02G31620, OGLUM02G31650, OGLUM02G31660, OGLUM02G31680, OGLUM02G31700, OGLUM02G31710, OGLUM02G31730, OGLUM02G31810, OGLUM02G31930, OGLUM02G31950, OGLUM02G32050, OGLUM02G32120, OGLUM02G32150,
OGLUM02G32190, OGLUM02G32240, OGLUM02G32270, OGLUM02G32320, OGLUM02G32330, OGLUM02G32340, OGLUM02G32350, OGLUM02G32360, OGLUM02G32460, OGLUM02G32480, OGLUM02G32500, OGLUM02G32510, OGLUM02G32520, OGLUM02G32540, OGLUM02G32560, OGLUM02G32580, OGLUM02G32590, OGLUM02G32620, OGLUM02G32660, OGLUM02G32690, OGLUM02G32710, OGLUM02G32720, OGLUM02G32730, OGLUM02G32740, OGLUM02G32760,
OGLUM02G32800, OGLUM02G32830, OGLUM02G32840, OGLUM02G32870, OGLUM02G32880, OGLUM02G32900, OGLUM02G32920, OGLUM02G32990, OGLUM02G33020, OGLUM02G33030, OGLUM02G33050, OGLUM02G33060, OGLUM02G33080, OGLUM02G33090, OGLUM02G33100, OGLUM02G33130, OGLUM02G33140, OGLUM02G33180, OGLUM02G33210, OGLUM02G33220, OGLUM02G33240, OGLUM02G33250, OGLUM02G33260, OGLUM02G33270, OGLUM02G33280,
OGLUM02G33290, OGLUM02G33370, OGLUM02G33420, OGLUM02G33430, OGLUM02G33470, OGLUM02G33480, OGLUM02G33520, OGLUM02G33540, OGLUM02G33570, OGLUM02G33610, OGLUM02G33620, OGLUM02G33700, OGLUM02G33720, OGLUM02G33730, OGLUM02G33790, OGLUM02G33860, OGLUM02G33910, OGLUM02G33950, OGLUM02G33970, OGLUM02G33980, OGLUM02G34030, OGLUM02G34040, OGLUM02G34100, OGLUM02G34130, OGLUM02G34140,
OGLUM02G34150, OGLUM02G34160, OGLUM02G34180, OGLUM02G34210, OGLUM02G34220, OGLUM02G34260, OGLUM02G34290, OGLUM02G34300, OGLUM02G34310, OGLUM02G34320, OGLUM02G34360, OGLUM02G34380, OGLUM02G34420, OGLUM02G34430, OGLUM02G34450, OGLUM02G34560, OGLUM02G34620, OGLUM02G34660, OGLUM02G34670, OGLUM02G34680, OGLUM02G34690, OGLUM02G34700, OGLUM02G34710, OGLUM02G34720, OGLUM02G34830,
OGLUM02G34860, OGLUM02G34870, OGLUM02G34960, OGLUM02G34980, OGLUM02G34990, OGLUM02G35020, OGLUM02G35070, OGLUM02G35080, OGLUM02G35090, OGLUM02G35190, OGLUM02G35250, OGLUM02G35270, OGLUM02G35290, OGLUM02G35300, OGLUM02G35370, OGLUM02G35400, OGLUM02G35410, OGLUM02G35430, OGLUM02G35440, OGLUM02G35450, OGLUM02G35500, OGLUM02G35540, OGLUM02G35580, OGLUM02G35590, OGLUM02G35680,
OGLUM02G35760, OGLUM02G35780, OGLUM02G35790, OGLUM02G35830, OGLUM02G35840, OGLUM02G35850, OGLUM02G35870, OGLUM02G35910, OGLUM02G35930, OGLUM02G35990, OGLUM02G36000, OGLUM02G36010, OGLUM02G36040, OGLUM02G36070, OGLUM02G36090, OGLUM02G36100, OGLUM02G36110, OGLUM02G36150, OGLUM02G36170, OGLUM02G36200, OGLUM02G36320, OGLUM02G36330, OGLUM02G36450, OGLUM02G36480, OGLUM02G36500,
OGLUM02G36520, OGLUM02G36550, OGLUM02G36580, OGLUM02G36610, OGLUM02G36640, OGLUM02G36650, OGLUM02G36670, OGLUM02G36710, OGLUM02G36750, OGLUM02G36770, OGLUM02G36800, OGLUM02G36820, OGLUM02G36890, OGLUM02G36900, OGLUM02G36910, OGLUM02G36960, OGLUM02G36990, OGLUM02G37030, OGLUM02G37080, OGLUM02G37090, OGLUM02G37100, OGLUM02G37110, OGLUM02G37120, OGLUM02G37130, OGLUM02G37160,
OGLUM02G37200, OGLUM02G37210, OGLUM02G37230, OGLUM02G37260, OGLUM02G37270, OGLUM02G37290, OGLUM02G37320, OGLUM02G37340, OGLUM02G37380, OGLUM02G37400, OGLUM02G37440, OGLUM02G37470, OGLUM02G37530, OGLUM02G37560, OGLUM02G37590, OGLUM02G37620, OGLUM02G37630, OGLUM02G37650, OGLUM02G37680, OGLUM02G37700, OGLUM02G37710, OGLUM02G37730, OGLUM02G37750, OGLUM02G37760, OGLUM02G37770,
OGLUM02G37800, OGLUM02G37830, OGLUM02G37890, OGLUM02G37970, OGLUM02G37980, OGLUM02G38000, OGLUM02G38020, OGLUM02G38030, OGLUM02G38100, OGLUM02G38120, OGLUM02G38130, OGLUM02G38150, OGLUM02G38270, OGLUM02G38280, OGLUM02G38290, OGLUM02G38320, OGLUM02G38360, OGLUM02G38440, OGLUM02G38490, OGLUM02G38500, OGLUM02G38510, OGLUM02G38560, OGLUM02G38590, OGLUM02G38600, OGLUM02G38610,
OGLUM02G38640, OGLUM02G38650, OGLUM02G38660, OGLUM02G38680, OGLUM02G38690, OGLUM02G38700, OGLUM02G38710, OGLUM02G38740, OGLUM02G38750, OGLUM02G38800, OGLUM02G38870, OGLUM02G38900, OGLUM02G38910, OGLUM02G39020, OGLUM02G39040, OGLUM02G39090, OGLUM02G39100, OGLUM02G39120, OGLUM02G39130, OGLUM02G39170, OGLUM02G39180, OGLUM02G39190, OGLUM02G39300, OGLUM02G39340, OGLUM02G39350,
OGLUM02G39400, OGLUM02G39410, OGLUM02G39440, OGLUM02G39470, OGLUM02G39530, OGLUM02G39540, OGLUM02G39560, OGLUM02G39570, OGLUM02G39580, OGLUM02G39620, OGLUM02G39630, OGLUM02G39640, OGLUM02G39650, OGLUM02G39670, OGLUM02G39750, OGLUM03G00010, OGLUM03G00060, OGLUM03G00110, OGLUM03G00120, OGLUM03G00170, OGLUM03G00300, OGLUM03G00330, OGLUM03G00340, OGLUM03G00350, OGLUM03G00360,
OGLUM03G00390, OGLUM03G00460, OGLUM03G00480, OGLUM03G00490, OGLUM03G00510, OGLUM03G00530, OGLUM03G00600, OGLUM03G00610, OGLUM03G00620, OGLUM03G00630, OGLUM03G00710, OGLUM03G00720, OGLUM03G00750, OGLUM03G00780, OGLUM03G00800, OGLUM03G00820, OGLUM03G00860, OGLUM03G00870, OGLUM03G00880, OGLUM03G00910, OGLUM03G00950, OGLUM03G01010, OGLUM03G01050, OGLUM03G01070, OGLUM03G01110,
OGLUM03G01130, OGLUM03G01200, OGLUM03G01210, OGLUM03G01230, OGLUM03G01240, OGLUM03G01260, OGLUM03G01400, OGLUM03G01480, OGLUM03G01500, OGLUM03G01510, OGLUM03G01520, OGLUM03G01550, OGLUM03G01560, OGLUM03G01590, OGLUM03G01600, OGLUM03G01630, OGLUM03G01640, OGLUM03G01690, OGLUM03G01720, OGLUM03G01730, OGLUM03G01750, OGLUM03G01800, OGLUM03G01840, OGLUM03G01870, OGLUM03G01960,
OGLUM03G02060, OGLUM03G02070, OGLUM03G02100, OGLUM03G02150, OGLUM03G02200, OGLUM03G02220, OGLUM03G02230, OGLUM03G02260, OGLUM03G02310, OGLUM03G02320, OGLUM03G02360, OGLUM03G02370, OGLUM03G02430, OGLUM03G02580, OGLUM03G02630, OGLUM03G02640, OGLUM03G02670, OGLUM03G02730, OGLUM03G02740, OGLUM03G02770, OGLUM03G02780, OGLUM03G02790, OGLUM03G02800, OGLUM03G02810, OGLUM03G02820,
OGLUM03G02830, OGLUM03G02840, OGLUM03G02850, OGLUM03G02860, OGLUM03G02880, OGLUM03G02900, OGLUM03G02960, OGLUM03G02990, OGLUM03G03140, OGLUM03G03220, OGLUM03G03230, OGLUM03G03250, OGLUM03G03270, OGLUM03G03280, OGLUM03G03290, OGLUM03G03300, OGLUM03G03310, OGLUM03G03330, OGLUM03G03360, OGLUM03G03380, OGLUM03G03470, OGLUM03G03480, OGLUM03G03490, OGLUM03G03530, OGLUM03G03630,
OGLUM03G03660, OGLUM03G03700, OGLUM03G03740, OGLUM03G03870, OGLUM03G03880, OGLUM03G03920, OGLUM03G03930, OGLUM03G03970, OGLUM03G03980, OGLUM03G04000, OGLUM03G04020, OGLUM03G04030, OGLUM03G04050, OGLUM03G04110, OGLUM03G04130, OGLUM03G04140, OGLUM03G04220, OGLUM03G04240, OGLUM03G04250, OGLUM03G04330, OGLUM03G04350, OGLUM03G04430, OGLUM03G04470, OGLUM03G04550, OGLUM03G04640,
OGLUM03G04650, OGLUM03G04660, OGLUM03G04680, OGLUM03G04690, OGLUM03G04710, OGLUM03G04720, OGLUM03G04730, OGLUM03G04740, OGLUM03G04780, OGLUM03G04800, OGLUM03G04880, OGLUM03G04890, OGLUM03G04950, OGLUM03G05040, OGLUM03G05110, OGLUM03G05120, OGLUM03G05180, OGLUM03G05200, OGLUM03G05230, OGLUM03G05290, OGLUM03G05300, OGLUM03G05310, OGLUM03G05390, OGLUM03G05400, OGLUM03G05410,
OGLUM03G05420, OGLUM03G05440, OGLUM03G05450, OGLUM03G05490, OGLUM03G05500, OGLUM03G05530, OGLUM03G05540, OGLUM03G05550, OGLUM03G05560, OGLUM03G05670, OGLUM03G05700, OGLUM03G05710, OGLUM03G05750, OGLUM03G05760, OGLUM03G05850, OGLUM03G05870, OGLUM03G05880, OGLUM03G05890, OGLUM03G05950, OGLUM03G06010, OGLUM03G06030, OGLUM03G06040, OGLUM03G06100, OGLUM03G06170, OGLUM03G06190,
OGLUM03G06200, OGLUM03G06210, OGLUM03G06250, OGLUM03G06260, OGLUM03G06270, OGLUM03G06280, OGLUM03G06290, OGLUM03G06300, OGLUM03G06320, OGLUM03G06330, OGLUM03G06350, OGLUM03G06360, OGLUM03G06410, OGLUM03G06510, OGLUM03G06530, OGLUM03G06570, OGLUM03G06610, OGLUM03G06620, OGLUM03G06630, OGLUM03G06640, OGLUM03G06650, OGLUM03G06680, OGLUM03G06700, OGLUM03G06730, OGLUM03G06740,
OGLUM03G06770, OGLUM03G06790, OGLUM03G06800, OGLUM03G06880, OGLUM03G06890, OGLUM03G06920, OGLUM03G07100, OGLUM03G07110, OGLUM03G07200, OGLUM03G07210, OGLUM03G07250, OGLUM03G07260, OGLUM03G07270, OGLUM03G07280, OGLUM03G07290, OGLUM03G07300, OGLUM03G07330, OGLUM03G07340, OGLUM03G07370, OGLUM03G07380, OGLUM03G07450, OGLUM03G07470, OGLUM03G07480, OGLUM03G07490, OGLUM03G07500,
OGLUM03G07520, OGLUM03G07540, OGLUM03G07560, OGLUM03G07570, OGLUM03G07580, OGLUM03G07600, OGLUM03G07610, OGLUM03G07620, OGLUM03G07630, OGLUM03G07650, OGLUM03G07710, OGLUM03G07720, OGLUM03G07750, OGLUM03G07760, OGLUM03G07790, OGLUM03G07830, OGLUM03G07860, OGLUM03G07900, OGLUM03G07920, OGLUM03G07930, OGLUM03G07940, OGLUM03G07950, OGLUM03G07970, OGLUM03G08000, OGLUM03G08050,
OGLUM03G08060, OGLUM03G08100, OGLUM03G08140, OGLUM03G08150, OGLUM03G08200, OGLUM03G08210, OGLUM03G08230, OGLUM03G08260, OGLUM03G08290, OGLUM03G08310, OGLUM03G08370, OGLUM03G08390, OGLUM03G08410, OGLUM03G08420, OGLUM03G08440, OGLUM03G08460, OGLUM03G08490, OGLUM03G08500, OGLUM03G08520, OGLUM03G08610, OGLUM03G08630, OGLUM03G08660, OGLUM03G08670, OGLUM03G08680, OGLUM03G08690,
OGLUM03G08730, OGLUM03G08820, OGLUM03G08830, OGLUM03G08840, OGLUM03G09040, OGLUM03G09060, OGLUM03G09120, OGLUM03G09130, OGLUM03G09140, OGLUM03G09200, OGLUM03G09210, OGLUM03G09230, OGLUM03G09250, OGLUM03G09260, OGLUM03G09270, OGLUM03G09290, OGLUM03G09350, OGLUM03G09360, OGLUM03G09400, OGLUM03G09430, OGLUM03G09450, OGLUM03G09520, OGLUM03G09600, OGLUM03G09610, OGLUM03G09640,
OGLUM03G09660, OGLUM03G09720, OGLUM03G09750, OGLUM03G09810, OGLUM03G09840, OGLUM03G09850, OGLUM03G09890, OGLUM03G09900, OGLUM03G09910, OGLUM03G09930, OGLUM03G09960, OGLUM03G09990, OGLUM03G10020, OGLUM03G10050, OGLUM03G10060, OGLUM03G10070, OGLUM03G10080, OGLUM03G10120, OGLUM03G10140, OGLUM03G10220, OGLUM03G10260, OGLUM03G10270, OGLUM03G10300, OGLUM03G10320, OGLUM03G10330,
OGLUM03G10340, OGLUM03G10350, OGLUM03G10370, OGLUM03G10440, OGLUM03G10550, OGLUM03G10580, OGLUM03G10740, OGLUM03G10780, OGLUM03G10790, OGLUM03G10800, OGLUM03G10810, OGLUM03G10870, OGLUM03G10880, OGLUM03G10890, OGLUM03G10960, OGLUM03G11000, OGLUM03G11010, OGLUM03G11050, OGLUM03G11130, OGLUM03G11160, OGLUM03G11220, OGLUM03G11240, OGLUM03G11260, OGLUM03G11280, OGLUM03G11360,
OGLUM03G11380, OGLUM03G11400, OGLUM03G11440, OGLUM03G11510, OGLUM03G11520, OGLUM03G11530, OGLUM03G11540, OGLUM03G11550, OGLUM03G11670, OGLUM03G11680, OGLUM03G11690, OGLUM03G11700, OGLUM03G11710, OGLUM03G11770, OGLUM03G11780, OGLUM03G11820, OGLUM03G11850, OGLUM03G11900, OGLUM03G11910, OGLUM03G11940, OGLUM03G12000, OGLUM03G12060, OGLUM03G12080, OGLUM03G12110, OGLUM03G12120,
OGLUM03G12170, OGLUM03G12200, OGLUM03G12220, OGLUM03G12240, OGLUM03G12250, OGLUM03G12280, OGLUM03G12300, OGLUM03G12370, OGLUM03G12430, OGLUM03G12460, OGLUM03G12510, OGLUM03G12560, OGLUM03G12620, OGLUM03G12640, OGLUM03G12680, OGLUM03G12730, OGLUM03G12740, OGLUM03G12820, OGLUM03G12840, OGLUM03G12860, OGLUM03G12880, OGLUM03G12890, OGLUM03G12900, OGLUM03G12910, OGLUM03G12930,
OGLUM03G12990, OGLUM03G13000, OGLUM03G13020, OGLUM03G13050, OGLUM03G13060, OGLUM03G13080, OGLUM03G13090, OGLUM03G13130, OGLUM03G13140, OGLUM03G13170, OGLUM03G13240, OGLUM03G13350, OGLUM03G13370, OGLUM03G13380, OGLUM03G13400, OGLUM03G13520, OGLUM03G13590, OGLUM03G13670, OGLUM03G13680, OGLUM03G13690, OGLUM03G13700, OGLUM03G13730, OGLUM03G13740, OGLUM03G13760, OGLUM03G13770,
OGLUM03G13780, OGLUM03G13800, OGLUM03G13840, OGLUM03G13850, OGLUM03G13860, OGLUM03G13880, OGLUM03G13900, OGLUM03G13920, OGLUM03G13930, OGLUM03G13950, OGLUM03G13970, OGLUM03G14090, OGLUM03G14100, OGLUM03G14110, OGLUM03G14120, OGLUM03G14140, OGLUM03G14180, OGLUM03G14190, OGLUM03G14260, OGLUM03G14270, OGLUM03G14280, OGLUM03G14290, OGLUM03G14300, OGLUM03G14310, OGLUM03G14330,
OGLUM03G14340, OGLUM03G14350, OGLUM03G14360, OGLUM03G14380, OGLUM03G14400, OGLUM03G14410, OGLUM03G14420, OGLUM03G14450, OGLUM03G14460, OGLUM03G14470, OGLUM03G14480, OGLUM03G14490, OGLUM03G14520, OGLUM03G14530, OGLUM03G14540, OGLUM03G14570, OGLUM03G14600, OGLUM03G14680, OGLUM03G14700, OGLUM03G14720, OGLUM03G14770, OGLUM03G14820, OGLUM03G14840, OGLUM03G14870, OGLUM03G14920,
OGLUM03G14930, OGLUM03G14970, OGLUM03G15030, OGLUM03G15060, OGLUM03G15120, OGLUM03G15130, OGLUM03G15170, OGLUM03G15180, OGLUM03G15200, OGLUM03G15210, OGLUM03G15220, OGLUM03G15270, OGLUM03G15310, OGLUM03G15330, OGLUM03G15350, OGLUM03G15400, OGLUM03G15420, OGLUM03G15450, OGLUM03G15470, OGLUM03G15490, OGLUM03G15500, OGLUM03G15580, OGLUM03G15590, OGLUM03G15610, OGLUM03G15620
